Riboflavin metabolism in Henningerozyma blattae
Subsystem of ecModel_batch_improved (Yeast-Species-GEMs, ec_Tetrapisispora_blattae_GEM), a genome-scale metabolic model of Henningerozyma blattae. It holds 9 reactions and 8 genes.

- GTP + 3 H2O → 2,5-diamino-4-hydroxy-6-(5-phosphoribosylamino)pyrimidine + diphosphate + formate + 2 H+ in the cytoplasm. GTP cyclohydrolase II (EC 3.5.4.25), encoded by I2GYD9_TETBL.
- 2,5-diamino-4-hydroxy-6-(5-phosphoribosylamino)pyrimidine + H+ + NADPH → 2,5-diamino-6-(5-phosphono)ribitylamino-4(3H)-pyrimidinone + NADP(+) in the cytoplasm. 2,5-diamino-6-ribosylamino-4(3H)-pyrimidinone 5'-phosphate reductase (NADPH) (EC 1.1.1.302), encoded by I2H5K8_TETBL.
- 2,5-diamino-6-(5-phosphono)ribitylamino-4(3H)-pyrimidinone + H+ + H2O → 5-amino-6-(5-phosphoribitylamino)uracil + ammonium in the cytoplasm. 2,5-diamino-6-ribitylamino-4(3H)-pyrimidinone 5'-phosphate deaminase (EC 3.5.4.26, 5.4.99.28), encoded by I2H7A2_TETBL.
- ATP + riboflavin → ADP + FMN + H+ in the mitochondrion. riboflavin kinase (EC 2.7.1.26), encoded by I2H7I7_TETBL.
- D-ribulose 5-phosphate + 3.9683e-05 prot_I2GZT4 → 2-hydroxy-3-oxobutyl phosphate + formate + H+ in the cytoplasm. 3,4-dihydroxy-2-butanone-4-phosphate synthase (No1), encoded by I2GZT4_TETBL.
- 2-hydroxy-3-oxobutyl phosphate + 5-amino-6-(D-ribitylamino)uracil + 0.003655 prot_I2H8L5 → 6,7-dimethyl-8-(1-D-ribityl)lumazine + 2 H2O + phosphate in the cytoplasm. riboflavin synthase (No1), encoded by I2H8L5_TETBL.
- 2 6,7-dimethyl-8-(1-D-ribityl)lumazine → 5-amino-6-(D-ribitylamino)uracil + riboflavin in the cytoplasm. riboflavin synthase (EC 2.5.1.9), encoded by I2H3K1_TETBL.
- ATP + riboflavin → ADP + FMN + H+ in the cytoplasm. riboflavin kinase (EC 2.7.1.26), encoded by I2H7I7_TETBL.
- ATP + FMN + H+ → diphosphate + FAD in the cytoplasm. FMN adenylyltransferase (EC 2.7.7.2), encoded by I2H4M0_TETBL.

Genes: I2H7A2_TETBL, I2H5K8_TETBL, I2H4M0_TETBL, I2GYD9_TETBL, I2H7I7_TETBL, I2H3K1_TETBL, I2GZT4_TETBL, I2H8L5_TETBL